Organism: Cyanobium gracile PCC 6307, genome GCF_000316515.1 (Cyanobacteriota); 3 of 11 orthologous groups of one pathway present.

- Gld, Glucose 1-dehydrogenase (COG2303; EC 1.1.5.9): CYAGR_RS03845 (WP_015108464.1, 556 aa), CYAGR_RS13090 (WP_015110311.1, 546 aa), CYAGR_RS13100 (WP_015110313.1, 504 aa)
  a quinone + D-glucose = D-glucono-1,5-lactone + a quinol
- GntF, Gluconate kinase (COG1070; EC 2.7.1.12): CYAGR_RS07670 (WP_015109230.1, 442 aa)
  D-gluconate + ATP = 6-phospho-D-gluconate + ADP + H(+)
- Gad, Gluconate dehydratase (COG4948; EC 4.2.1.39): CYAGR_RS06370 (WP_015108973.1, 359 aa), CYAGR_RS13360 (WP_015110370.1, 339 aa)
  D-gluconate = 2-dehydro-3-deoxy-D-gluconate + H2O
Not found in this genome: Gdh (COG1063), Gnl (COG3386), GntK (COG3265), CutA (COG1529), CutB (COG1319), CutC (COG2080), GckA (COG2379), GarK (COG1929)

Pathway or system: Non-phosphorylated Entner-Doudoroff pathway.
